Organism: Paenibacillus albiflavus. Proteins placed by automatic annotation (unreviewed entries).

Sub-pathway: glutathione from L-cysteine and L-glutamate
Step 1 of 2: glutamate--cysteine ligase (EC 6.3.2.2); glutathione synthase (EC 6.3.2.3). Genes: gshB (E0485_00355, A0A4R4EMJ7)
  L-cysteine + L-glutamate + ATP = gamma-L-glutamyl-L-cysteine + ADP + phosphate + H(+) [RHEA:13285]
  gamma-L-glutamyl-L-cysteine + glycine + ATP = glutathione + ADP + phosphate + H(+) [RHEA:13557]

Pathway: glutathione biosynthesis (sulfur metabolism) in Paenibacillus albiflavus.
